A KEGG organism pathway
Organism: Panthera uncia (snow leopard) (Eukaryotes > Animals > Mammals > Carnivora)
Genes are placed on KEGG's reference pathway by orthology. The organism may not use every step.

Interactions and regulation (reference wiring, genes placed by orthology):
- TLR5 activates NFKB1/RELA.
- NFKB1/RELA induces expression of TNF.
- 125923764 [TLR2] activates NFKB1/RELA.
- TLR4 activates NFKB1/RELA.
- IFNG activates IFNGR1/IFNGR2.
- IFNGR1/IFNGR2 activates STAT1.
- STAT1 induces expression of 125917378 [TBX21]/125918278 [TBX21].
- 125917378 [TBX21]/125918278 [TBX21] inhibits and induces expression of IL4 and IL5.
- 125917378 [TBX21]/125918278 [TBX21] induces expression of IL12RB2.
- IL12RB2 activates STAT4.
- IL12RB2 indirectly induces expression of IL18R1/IL18RAP.
- STAT4 induces expression of IL2.
- IL18R1/IL18RAP indirectly activates JUN and NFKB1/RELA.
- JUN induces expression of IFNG.
- NFKB1/RELA induces expression of IFNG.
- IL18 activates IL18R1/IL18RAP.
- NFKB1/RELA induces expression of IL12A/IL12B.
- IL12A/IL12B activates IL12RB2 and IL12RB1.
- IL12RB1 activates STAT4.
- IL12RB1 indirectly induces expression of IL18R1/IL18RAP.
- TGFB1/TGFB2/TGFB3 indirectly activates SMAD2/SMAD3.
- IL6 indirectly activates STAT3.
- STAT3 induces expression of IL21.
- IL21 activates IL21R.
- IL21R activates STAT3.
- STAT3 indirectly activates IL23R.
- IL23R activates STAT3.
- STAT3 induces expression of RORC and RORA.
- RORA induces expression of IL17A/IL17F and IL22.
- RORC induces expression of IL17A/IL17F and IL22.
- FOXP3 inhibits RORC.
- IL23A activates IL23R and IL12RB1.
- IL12RB1 activates STAT3.
- IL4 activates IL4R and IL2RG.
- IL2RG activates STAT6.
- STAT6 induces expression of GATA3 and 125916760 [IL10]/125916763 [IL10].
- GATA3 indirectly induces expression of IL4.
- GATA3 induces expression of IL5 and IL13.
- GATA3 indirectly inhibits IFNG.
- IL4R activates STAT6.
- MAF induces expression of IL4.
- NFATC1 induces expression of IL4.
- TGFB1/TGFB2/TGFB3 indirectly activates FOXP3.

Genes:
- NFKB1 (125923687): nuclear factor NF-kappa-B p105 subunit isoform X1 [K02580]
- TNF (125938466): tumor necrosis factor [K03156]
- IL1A (125937435): interleukin-1 alpha isoform X1 [K04383]
- NFATC1 (125914768): nuclear factor of activated T-cells, cytoplasmic 1 isoform X1 [K04446]
- JUN (125912547): transcription factor Jun [K04448]
- SMAD2 (125914628): mothers against decapentaplegic homolog 2 [K04500]
- IL1B (125937410): interleukin-1 beta isoform X1 [K04519]
- IFNG (125919316): interferon gamma [K04687]
- STAT3 (125926571): signal transducer and activator of transcription 3 isoform X1 [K04692]
- RELA (125912163): transcription factor p65 [K04735]
- IL12RB1 (125929233): interleukin-12 receptor subunit beta-1 isoform X1 [K05063]
- IL12RB2 (125912525): interleukin 12 receptor beta-2 [K05064]
- IL23R (125912527): interleukin 23 receptor [K05065]
- IL2RG (125931753): cytokine receptor common subunit gamma [K05070]
- IL4R (125927986): interleukin-4 receptor subunit alpha [K05071]
- IL21R (125927993): interleukin-21 receptor isoform X1 [K05075]
- IFNGR1 (125938948): interferon gamma receptor 1 [K05132]
- IFNGR2 (125921709): interferon gamma receptor 2 [K05133]
- IL18R1 (125936901): interleukin-18 receptor 1 isoform X1 [K05173]
- IL18RAP (125936900): interleukin-18 receptor accessory protein isoform X1 [K05174]
- IL6 (125930836): interleukin-6 [K05405]
- IL12A (125921200): interleukin-12 subunit alpha [K05406]
- IL12B (125934482): interleukin-12 subunit beta [K05425]
- IL23A (125920272): interleukin-23 subunit alpha [K05426]
- IL5 (125935483): interleukin-5 [K05428]
- IL2 (125923086): interleukin-2 [K05429]
- IL4 (125935484): interleukin-4 [K05430]
- IL21 (125923088): interleukin-21 [K05434]
- IL13 (125935482): interleukin-13 [K05435]
- 125916760: interleukin-10 isoform X1 [K05443]
- 125916763: interleukin-10 isoform X1 [K05443]
- IL22 (125919881): interleukin-22 [K05445]
- IL18 (125909813): interleukin-18 isoform X1 [K05482]
- IL17A (125938105): interleukin-17A [K05489]
- IL17F (125938213): interleukin-17F [K05494]
- 125938154: HLA class II histocompatibility antigen, DR alpha chain-like [K06752]
- 125938382: HLA class II histocompatibility antigen, DP beta 1 chain-like [K06752]
- 125938383: HLA class II histocompatibility antigen, DP alpha 1 chain [K06752]
- 125938384: LOW QUALITY PROTEIN: HLA class II histocompatibility antigen, DO alpha chain [K06752]
- 125938386: HLA class II histocompatibility antigen, DM alpha chain isoform X1 [K06752]
- 125938388: HLA class II histocompatibility antigen, DM beta chain [K06752]
- 125938395: HLA class II histocompatibility antigen, DO beta chain-like isoform X1 [K06752]
- 125938398: DLA class II histocompatibility antigen, DR-1 beta chain isoform X1 [K06752]
- 125938399: DLA class II histocompatibility antigen, DR-1 beta chain-like isoform X1 [K06752]
- 125938400: HLA class II histocompatibility antigen, DR alpha chain [K06752]
- RORA (125908864): nuclear receptor ROR-alpha isoform X1 [K08532]
- RORC (125913331): LOW QUALITY PROTEIN: nuclear receptor ROR-gamma [K08534]
- MAF (125916329): transcription factor Maf [K09035]
- 125923764: toll-like receptor 2 [K10159]
- TLR4 (125920696): toll-like receptor 4 isoform X1 [K10160]
- FOXP3 (125931682): forkhead box protein P3 [K10163]
- NOD2 (125915409): nucleotide-binding oligomerization domain-containing protein 2 [K10165]
- 125917378: T-box transcription factor TBX21 [K10166]
- 125918278: T-box transcription factor TBX21 [K10166]
- TLR5 (125925059): toll-like receptor 5 [K10168]
- STAT1 (125911435): signal transducer and activator of transcription 1-alpha/beta [K11220]
- STAT4 (125911432): signal transducer and activator of transcription 4 isoform X1 [K11222]
- STAT6 (125919230): signal transducer and activator of transcription 6 [K11225]
- TGFB1 (125915432): transforming growth factor beta-1 proprotein isoform X1 [K13375]
- TGFB2 (125925521): transforming growth factor beta-2 proprotein isoform X1 [K13376]
- TGFB3 (125908676): transforming growth factor beta-3 proprotein [K13377]
- GATA3 (125919963): trans-acting T-cell-specific transcription factor GATA-3 isoform X1 [K17895]
- SMAD3 (125910090): mothers against decapentaplegic homolog 3 [K23605]

The pathway described above: Inflammatory bowel disease - Panthera uncia (snow leopard)
KEGG pathway puc05321
Class: Human Diseases > Immune disease
